GDP-alpha-D-mannose biosynthesis in Asparagus officinalis

Class: Nucleotide-sugar biosynthesis. Proteins placed by automatic annotation (unreviewed entries).

Sub-pathway: alpha-D-mannose 1-phosphate from D-fructose 6-phosphate
Step 1 of 2: mannose-6-phosphate isomerase (EC 5.3.1.8). Genes: A4U43_C06F11180 (A0A5P1EL43), A4U43_C01F29790 (A0A5P1FWY4)
  D-mannose 6-phosphate = D-fructose 6-phosphate [RHEA:12356]
Step 2 of 2: phosphomannomutase (EC 5.4.2.8). Genes: A4U43_UnF4760 (A0A1R3L6U7), A4U43_C07F21660 (A0A5P1EDU7), A4U43_C01F9010 (A0A5P1FN04)
  alpha-D-mannose 1-phosphate = D-mannose 6-phosphate [RHEA:11140]
